GMP biosynthesis in Pseudoblastomonas halimionae

Class: Purine metabolism. Proteins placed by automatic annotation (unreviewed entries).

Sub-pathway: GMP from XMP (L-Gln route)
Step 1 of 1: GMP synthase (glutamine-hydrolyzing) (EC 6.3.5.2). Genes: guaA (GRI68_13235, A0A6I4U609)
  XMP + L-glutamine + ATP + H2O = GMP + L-glutamate + AMP + diphosphate + 2 H(+) [RHEA:11680]
